A KEGG organism pathway
Organism: Xiphophorus hellerii (green swordtail) (Eukaryotes > Animals > Fishes > other Teleostei)
Derived from the reference map by orthology, which does not show that the pathway is active here.

## Interactions and regulation (reference wiring, genes placed by orthology)
  Key: -> activation, -| inhibition, => induced expression, =| repressed expression, --- binding, -+- dissociation, ..> indirect effect, -/- lost interaction, ... state change.
  nrcama/116736101 [NRCAM] --- nrcama/116736101 [NRCAM]
  nrcama/116736101 [NRCAM] -> nrp2a/116722878 [NRP2]; ank2a/ank2b/116727030 [ANK3]; ezra/ezrb; kcnq3
  ank2a/ank2b/116727030 [ANK3] --- sptan1/sptbn2/116720086 [SPTBN1_4_5]
  ezra/ezrb --- actb1/actb2/116730197 [ACTB_G1]
  fynb group (fynb, src, 116709199 [FYN], 116710147 [SRC]) -> rhoab group (rhoab, 116710292 [RHOA], 116721484 [RHOA], 116722123 [RHOA], 116722128 [RHOA])
  f11r.1 --- f11r.1
  f11r.1 -> afdnb/afdna; rapgef6/rapgef2b; the complex of pard3ab/116711717 [PARD3] + pard6a/pard6b/pard6gb + prkci; tjp1a/tjp1b/tjp2a
  rapgef6/rapgef2b -> rap1a/rap1b/116712138 [RAP1A]
  afdnb/afdna -> rap1a/rap1b/116712138 [RAP1A]
  nfasca/nfascb --- nrcama/116736101 [NRCAM]
  cntn1a/cntn1b/cntn2 --- nrcama/116736101 [NRCAM]
  gldn --- nrcama/116736101 [NRCAM]
  dcc -> nck1b; pak1; plcg1/plcg2/116725415 [PLCG1]
  plcg1/plcg2/116725415 [PLCG1] -> D-myo-Inositol 1,4,5-trisphosphate
  pak1 -> cdc42l group (cdc42l, 116710286 [CDC42], 116731340 [CDC42], 116733855 [CDC42], 116734805 [CDC42]); rac1b group (rac1b, 116727627 [RAC1], 116727628 [RAC1], 116727629 [RAC1], 116727630 [RAC1])
  nck1b -> cdc42l group; rac1b group
  src/116710147 [SRC] -> the complex of unc5a + dcc (phosphorylation)
  the complex of unc5a + dcc -> ptpn11b/ptpn11a
  itga5 group (itga5, itgb3b, itgb3a, 116712897 [ITGA5], 116716709 [ITGA5], 116716712 [ITGA5]) --- f11r.1
  itgb2/116719463 [ITGAL] --- f11r.1
  jam2a group (jam2a, jam2b, jam3a, 116716538 [JAM3], 116728813 [JAM3]) --- jam2a/jam2b
  jam2a/jam2b -> the complex of pard3ab/116711717 [PARD3] + pard6a/pard6b/pard6gb + prkci; tjp1a/tjp1b/tjp2a
  itga4/itgb1a --- jam2a/jam2b
  jam2a group --- jam3a/116716538 [JAM3]/116728813 [JAM3]
  jam3a/116716538 [JAM3]/116728813 [JAM3] -> the complex of pard3ab/116711717 [PARD3] + pard6a/pard6b/pard6gb + prkci; tjp1a/tjp1b/tjp2a
  vsig8a/cxadr/vsig8b --- jam3a/116716538 [JAM3]/116728813 [JAM3]
  itgb2 group (itgb2, 116727068 [ITGAM], 116727069 [ITGAM], 116727070 [ITGAM]) --- jam3a/116716538 [JAM3]/116728813 [JAM3]
  l1cama/116722218 [L1CAM] --- l1cama/116722218 [L1CAM]
  l1cama/116722218 [L1CAM] -> kdr; fgfr1a/116724736 [FGFR1]; nrp1a/116721263 [NRP1]; ank2a/ank2b/116727030 [ANK3]; ezra/ezrb; 116715755 [MAP2]
  116715755 [MAP2] --- tuba5 group (tuba5, tubb1, tubb5, tubb4b, tubb4bl, 116715516 [TUBA], 116715863 [TUBA], 116716982 [TUBA], 116718175 [TUBA], 116718187 [TUBA], 116722864 [TUBA], 116722866 [TUBA], 116722867 [TUBA], 116724220 [TUBA], 116725206 [TUBA], 116725234 [TUBA], 116725369 [TUBA], 116725370 [TUBA], 116708303 [TUBB], 116708304 [TUBB], 116708605 [TUBB], 116710016 [TUBB], 116719581 [TUBB], 116721144 [TUBB], 116730748 [TUBB])
  cntn1a/cntn1b/cntn2 --- l1cama/116722218 [L1CAM]
  gldn --- nfasca/nfascb
  nfasca/nfascb -> ank2a/ank2b/116727030 [ANK3]; ezra/ezrb
  slit1a/slit2/116720221 [SLIT1] --- robo1/116728228 [ROBO1]
  robo1/116728228 [ROBO1] -> srgap2 group (srgap2, srgap3, arhgap4b, srgap1a, 116710256 [SRGAP], 116736336 [SRGAP]); abl1
  robo1/116728228 [ROBO1] -| akt1 group (akt1, akt3a, akt3b, akt2)
  abl1 -| ctnnb1/116731154 [CTNNB1] (phosphorylation)
  ctnnb1/116731154 [CTNNB1] --- cdh2/116716539 [CDH2]
  srgap2 group -| cdc42l group; rhoab group
  akt1 group -| gsk3ba (phosphorylation)
  gsk3ba -| ctnnb1/116731154 [CTNNB1] (phosphorylation)
  robo3 -> robo1/116728228 [ROBO1]
  itgb2 --- jam3a/116716538 [JAM3]/116728813 [JAM3]
  itga5 group --- jam3a/116716538 [JAM3]/116728813 [JAM3]
  igsf5b/igsf5a --- igsf5b/igsf5a
  igsf5b/igsf5a -> magi1b/116707478 [AIP3]
  jam3a/116716538 [JAM3]/116728813 [JAM3] --- vsig8a/cxadr/vsig8b
  vsig8a/cxadr/vsig8b -> tjp1a/tjp1b; mpdz/116720168 [MPDZ]; magi1b/116707478 [AIP3]; rapgef6
  magi1b/116707478 [AIP3] -> rap1a/rap1b/116712138 [RAP1A]
  rapgef6 -> rap1a/rap1b/116712138 [RAP1A]
  vsig8a/cxadr/vsig8b --- vsig8a/cxadr/vsig8b
  nrcama/116736101 [NRCAM] --- nfasca/nfascb
  the complex of cntnap1 + cntn1a/cntn1b --- nfasca/nfascb
  nphs1 -> nck1b
  nck1b -> the complex of wasla/116711141 [WASL]/116736418 [WASL] + pak6 group (pak6, pak1, pak2b, pak5, 116733906 [PAK6], 116708658 [PAK2], 116728656 [PAK3])
  the complex of wasla/116711141 [WASL]/116736418 [WASL] + pak6 group -> actb1/actb2/116730197 [ACTB_G1]
  srgap2 group -| the complex of myh11 group (myh11, 116719711 [MYH9s], 116719978 [MYH9s], 116735879 [MYH9s], 116736135 [MYH9s]) + myl12.1 group (myl12.1, myl12.2, myl9b, myl6, zgc:153867)
  esamb/esama --- esamb/esama
  esamb/esama -> magi1b/116707478 [AIP3]
  clmpb --- clmpb
  clmpb -> tjp1a/tjp1b
  cntn1a/cntn1b --- cntn1a/cntn1b
  cntn1a/cntn1b -> fynb/116709199 [FYN]
  nfasca/nfascb --- cntn1a/cntn1b
  l1cama/116722218 [L1CAM] --- cntn1a/cntn1b
  nrcama/116736101 [NRCAM] --- cntn1a/cntn1b
  ptprz1a/ptprz1b --- cntn1a/cntn1b
  cntn2 --- cntn2
  cntn2 -> kcna1b group (kcna1b, kcna4, 116737618 [KCNA1], 116737170 [KCNA6]); lyn
  cntnap1 -> cntn1a/cntn1b
  slit2 --- the complex of robo1/116728228 [ROBO1] + robo4
  the complex of robo1/116728228 [ROBO1] + robo4 -> unc5a; cdc42l group; pxn/116729323 [PXN]; git1
  unc5a -| kdr
  git1 -| arf6b/arf6a
  arf6b/arf6a -> rac1b group
  pxn/116729323 [PXN] -| arf6b/arf6a
  cdc42l group -> 116717428 [BAIAP2]/116727294 [BAIAP2]/116735617 [BAIAP2]
  116717428 [BAIAP2]/116727294 [BAIAP2]/116735617 [BAIAP2] -> actb1/actb2/116730197 [ACTB_G1] (indirect effect)
  ptprdb group (ptprdb, ptprd, ptprsb, ptprsa, 116710338 [PTPRF], 116722020 [PTPRF]) --- ptprdb group
  ptprdb group -> ppfia4 group (ppfia4, ppfia1, ppfia3, ppfia2, 116727653 [PPFIA]); the complex of caskin2a group (caskin2a, caskin2b, caskin1, 116719521 [CASKIN]) + caska/116715846 [CASK]; triob/trio
  ppfia4 group -> erc1/116736610 [ERC1]; rims1a/rims1b; git1; grip2b/grip1/116728485 [GRIP]
  triob/trio -> rhoab group; rac1b group
  lrfn5b/116709303 [LRFN5] --- ptprdb group
  lrrc4bb/lrrc4ba --- ptprdb group
  lrrc4ca/116718293 [LRRC4C] --- 116710338 [PTPRF]/116722020 [PTPRF]
  ncam3 group (ncam3, ncam1a, ncam1b, 116715496 [NCAM], 116715903 [NCAM]) --- cntn2
  l1cama/116722218 [L1CAM] --- cntn2
  nrcama/116736101 [NRCAM] --- cntn2
  116722913 [APP] --- cntn2
  ptprz1a/ptprz1b --- cntn2
  cntnap2a/cntnap2b -> cntn2
  nphs1 --- nphs1; kirrel3b group (kirrel3b, kirrel2, kirrel1b, kirrel1a)
  kirrel3b group -> cd2ap; tjp1a/tjp1b; nck1b/nck2a; the complex of pard3ab/116711717 [PARD3] + pard6a/pard6b/pard6gb + prkci; caska/116715846 [CASK]
  nck1b/nck2a -> wasla/116711141 [WASL]/116736418 [WASL] (indirect effect)
  wasla/116711141 [WASL]/116736418 [WASL] -> arpc5b group (arpc5b, arpc4l, arpc4, arpc3, arpc1b, arpc1a, actr3b, actr2b, arpc2, 116722099 [ARPC5], 116735424 [ARPC1A_B], 116716089 [ACTR3], 116723131 [ACTR3], 116732550 [ACTR2]) (indirect effect)
  arpc5b group -> actb1/actb2/116730197 [ACTB_G1]
  tjp1a/tjp1b -> magi1b/116707478 [AIP3] (indirect effect)
  magi1b/116707478 [AIP3] -> actb1/actb2/116730197 [ACTB_G1]
  cd2ap -> nphs2 (indirect effect)
  nphs2 -> actb1/actb2/116730197 [ACTB_G1]
  nphs1 -> cd2ap; tjp1a/tjp1b; nck1b/nck2a; the complex of pard3ab/116711717 [PARD3] + pard6a/pard6b/pard6gb + prkci
  kirrel3b group --- nphs1; kirrel3b group
  ntrk3b/116729603 [NTRK3] --- ptprsb/ptprsa
  ptprsb/ptprsa -> ctnnb1/116731154 [CTNNB1] (dephosphorylation)
  ctnnb1/116731154 [CTNNB1] --- 116712570 [CDH1] group (116712570 [CDH1], 116712572 [CDH1], 116712573 [CDH1], 116712576 [CDH1], 116725087 [CDH1])
  slitrk1 group (slitrk1, slitrk4, slitrk5, slitrk5b, slitrk6, slitrk2) --- ptprsb/ptprsa
  il1rapl2/il1rapl1a/116716085 [IL1RAPL] --- ptprdb/ptprd
  ptprdb/ptprd -> mtss1 group (mtss1, mtss2b, mtss1la, 116710399 [MTSS1], 116717322 [MTSS1])
  il1rap --- ptprdb/ptprd
  nlgn3a group (nlgn3a, nlgn4xa, nlgn1, nlgn2b, nlgn2a, 116723360 [NLGN], 116728486 [NLGN]) --- ptprdb/ptprd
  mpz --- mpz
  mpz -> pmp22b/116735997 [PMP22]; mbp/mbpb/116730629 [MBP]
  116710292 [RHOA] group (rhoab, rac1b, 116710292 [RHOA], 116721484 [RHOA], 116722123 [RHOA], 116722128 [RHOA], 116727627 [RAC1], 116727628 [RAC1], 116727629 [RAC1], 116727630 [RAC1]) -> bcar1; pxn/116729323 [PXN]; mylk5 (indirect effect)
  116710292 [RHOA] group -> msnb group (msnb, msna, ezra, ezrb, 116716126 [RDX], 116722832 [RDX]); actn1/actn4
  actn1/actn4 --- actb1/actb2/116730197 [ACTB_G1]
  msnb group --- actb1/actb2/116730197 [ACTB_G1]
  prkcaa group (prkcaa, prkcab, prkcbb, prkcg, 116719433 [PRKCB]) -> mapk14b group (mapk14b, mapk13, mapk14a, mapk12a, mapk12b, mapk11, 116720481 [P38]); mapk8a group (mapk8a, mapk10, mapk8b, 116714406 [JNK], 116714445 [JNK]); mapk1/116735682 [ERK] (indirect effect)
  slitrk3a group (slitrk1, slitrk3a, slitrk2, 116709240 [SLITRK3]) --- ptprdb/ptprd
  nectin3a group (nectin3a, nectin3b, nectin1b, nectin1a, nectin4b, 116723230 [NECTIN1], 116732822 [NECTIN4]) --- nectin1b/nectin1a/116723230 [NECTIN1]
  nectin1b/nectin1a/116723230 [NECTIN1] -> afdnb/afdna
  afdnb/afdna -> lmo7a/116718991 [LMO7]; ssx2ipa/116719594 [SSX2IP]/116726527 [SSX2IP]; actn1/actn4; sorbs1; 116713212 [VCL]/116727171 [VCL]; cdc42l group
  ssx2ipa/116719594 [SSX2IP]/116726527 [SSX2IP] -> actb1/actb2/116730197 [ACTB_G1]
  lmo7a/116718991 [LMO7] -> actb1/actb2/116730197 [ACTB_G1]
  actn1/actn4 -> actb1/actb2/116730197 [ACTB_G1]
  cdc42l group -> iqgap1 (indirect effect)
  rap1a/rap1b/116712138 [RAP1A] -> iqgap1 (indirect effect)
  sorbs1 -> actb1/actb2/116730197 [ACTB_G1]
  116713212 [VCL]/116727171 [VCL] -> actb1/actb2/116730197 [ACTB_G1]
  si:ch1073-15f19.2 --- nectin1b/nectin1a/116723230 [NECTIN1]
  nectin3b group (nectin3a, nectin3b, pvrl2l, si:ch73-22o12.1) --- pvrl2l/si:ch73-22o12.1
  pvrl2l/si:ch73-22o12.1 -> afdnb/afdna
  GD1b/D-Galactosyl-N-acetyl-D-galactosaminyl-(N-acetylneuraminyl)-D-galactosyl-D-glucosylceramide/N-Acetylneuraminyl-D-galactosyl-N-acetyl-D-galactosaminyl-(N-acetylneuraminyl)-D-galactosyl-D-glucosylceramide --- mag group (mag, 116713972 [MAG], 116716823 [MAG], 116717253 [MAG], 116717256 [MAG])
  mag group -> tuba5 group; dynll2b/dynll2a
  fynb/lck/116709199 [FYN] -> prkcq; inpp5d (phosphorylation)
  inpp5d -> dok1b/dok2/116720107 [DOK1] (indirect effect)
  dok1b/dok2/116720107 [DOK1] -> rasa1 (indirect effect)
  cd226 --- pvrl2l/si:ch73-22o12.1
  nectin1b group (nectin3a, nectin3b, nectin1b, nectin1a, pvrl2l, nectin4b, 116723230 [NECTIN1], si:ch73-22o12.1, 116732822 [NECTIN4]) --- nectin3a/nectin3b
  nectin3a/nectin3b -> afdnb/afdna
  nectin1a group (nectin1b, nectin1a, nectin4b, 116723230 [NECTIN1], 116732822 [NECTIN4]) --- nectin4b/116732822 [NECTIN4]
  nectin4b/116732822 [NECTIN4] -> afdnb/afdna
  cadm4 group (cadm4, cadm1b, cadm1a, cadm3, nectin1b, nectin1a, 116723230 [NECTIN1]) --- cadm3
  cadm3 -> caska/116715846 [CASK]; mpp3a/116727355 [MPP3]
  mpp3a/116727355 [MPP3] -> actb1/actb2/116730197 [ACTB_G1] (indirect effect)
  caska/116715846 [CASK] -> actb1/actb2/116730197 [ACTB_G1] (indirect effect)
  cadm1b group (cadm1b, cadm1a, nectin3a, nectin3b, cadm3) --- cadm1b/cadm1a
  cadm1b/cadm1a -> caska/116715846 [CASK]; mpp3a/116727355 [MPP3]
  116711887 [CD2] group (116711887 [CD2], 116715539 [CD2], 116715542 [CD2], 116715544 [CD2]) --- 116715933 [CD48]
  116715933 [CD48] -> 116712175 [SH2D1B]; ptpn6/ptpn11b/ptpn11a; inpp5d; cskl/116707657 [CSK]
  116712175 [SH2D1B] -> fynb/116709199 [FYN]
  fynb/116709199 [FYN] -> plcg1/plcg2/116725415 [PLCG1] (phosphorylation)
  plcg1/plcg2/116725415 [PLCG1] -> Calcium cation (indirect effect)
  plcg1/plcg2/116725415 [PLCG1] -> mapk1/116735682 [ERK] (indirect effect)
  116716694 [CD84] group (116716694 [CD84], 116720006 [CD84], 116720484 [CD84], 116732363 [CD84]) --- 116716694 [CD84] group
  116716694 [CD84] group -> 116712175 [SH2D1B]; ptpn6/ptpn11b/ptpn11a; inpp5d; cskl/116707657 [CSK]
  crtam --- cadm1b/cadm1a
  pvrl2l/si:ch73-22o12.1 --- cd226
  cd226 -> the complex of itgb2/116719463 [ITGAL] + fynb/116709199 [FYN]; grb2b
  grb2b -> lcp2b/lcp2a
  grb2b -> pik3r2 group (pik3r2, pik3r1, pik3cb, 116721141 [PIK3R1_2_3], 116725368 [PIK3R1_2_3], 116725779 [PIK3R1_2_3], 116729846 [PIK3R1_2_3], 116721571 [PIK3CA_B_D], 116725670 [PIK3CA_B_D], 116726004 [PIK3CA_B_D], 116726019 [PIK3CA_B_D], 116732481 [PIK3CA_B_D]) (indirect effect)
  pik3r2 group -> akt1 group (indirect effect)
  akt1 group -| foxo1a/116728383 [FOXO1] (phosphorylation)
  lcp2b/lcp2a -> vav3a group (vav3a, vav1, vav2, 116722297 [VAV]) (indirect effect)
  vav3a group -> plcg1/plcg2/116725415 [PLCG1] (indirect effect)
  grb2b -> inpp5d
  inpp5d -| map2k1/map2k2a; pik3r2 group; traf6 (indirect effect)
  cd86 --- 116715852 [CD28]
  116715852 [CD28] -> pik3r2 group; grb2b
  pik3r2 group -> pdpk1b (indirect effect)
  pdpk1b -> akt1 group (indirect effect)
  nectin1b/nectin1a/116723230 [NECTIN1] --- si:ch1073-15f19.2
  si:ch1073-15f19.2 -> grb2b

## Genes
  mylk5 (116736178): myosin light chain kinase, smooth muscle-like isoform X1 [K00907; EC 2.7.11.18]
  pik3cb (116707698): phosphatidylinositol 4,5-bisphosphate 3-kinase catalytic subunit beta isoform [K00922; EC 2.7.1.153]
  116721571: phosphatidylinositol 4,5-bisphosphate 3-kinase catalytic subunit alpha isoform [K00922; EC 2.7.1.153]
  116725670: phosphatidylinositol 4,5-bisphosphate 3-kinase catalytic subunit alpha isoform-like [K00922; EC 2.7.1.153]
  116726004: phosphatidylinositol 4,5-bisphosphate 3-kinase catalytic subunit delta isoform-like [K00922; EC 2.7.1.153]
  116726019: phosphatidylinositol 4,5-bisphosphate 3-kinase catalytic subunit delta isoform-like isoform X1 [K00922; EC 2.7.1.153]
  116732481: phosphatidylinositol 4,5-bisphosphate 3-kinase catalytic subunit alpha isoform-like isoform X1 [K00922; EC 2.7.1.153]
  116725415: 1-phosphatidylinositol 4,5-bisphosphate phosphodiesterase gamma-1-like [K01116; EC 3.1.4.11]
  plcg1 (116728103): 1-phosphatidylinositol 4,5-bisphosphate phosphodiesterase gamma-1 [K01116; EC 3.1.4.11]
  ctnnb1 (116715661): catenin beta-1 isoform X1 [K02105]
  116731154: catenin beta 1 [K02105]
  116721141: phosphatidylinositol 3-kinase regulatory subunit gamma-like isoform X1 [K02649]
  pik3r2 (116721196): phosphatidylinositol 3-kinase regulatory subunit gamma-like isoform X1 [K02649]
  pik3r1 (116724004): phosphatidylinositol 3-kinase regulatory subunit alpha isoform X1 [K02649]
  116725368: phosphatidylinositol 3-kinase regulatory subunit gamma-like isoform X1 [K02649]
  116725779: phosphatidylinositol 3-kinase regulatory subunit gamma-like isoform X1 [K02649]
  116729846: phosphatidylinositol 3-kinase regulatory subunit alpha-like isoform X1 [K02649]
  prkcaa (116719536): protein kinase C alpha type isoform X1 [K02677; EC 2.7.11.13]
  prkcab (116735303): protein kinase C alpha type isoform X1 [K02677; EC 2.7.11.13]
  gsk3ba (116722565): glycogen synthase kinase-3 beta isoform X1 [K03083; EC 2.7.11.26]
  inpp5d (116726288): phosphatidylinositol 3,4,5-trisphosphate 5-phosphatase 1 [K03084; EC 3.1.3.86]
  traf6 (116718296): TNF receptor-associated factor 6 [K03175; EC 2.3.2.27]
  fga (116732870): fibrinogen alpha chain [K03903]
  fgb (116732871): fibrinogen beta chain [K03904]
  fgg (116719435): fibrinogen gamma chain [K03905]
  116711717: partitioning defective protein 3 [K04237]
  pard3ab (116721454): partitioning defective 3 homolog isoform X1 [K04237]
  rasa1 (116729785): ras GTPase-activating protein 1 [K04352]
  rap1a (116710773): ras-related protein Rap-1A [K04353]
  116712138: Ras-related protein Rap-1A [K04353]
  116724736: fibroblast growth factor receptor 1-A-like [K04362; EC 2.7.10.1]
  fgfr1a (116729276): fibroblast growth factor receptor 1 isoform X1 [K04362; EC 2.7.10.1]
  grb2b (116735644): growth factor receptor-bound protein 2 [K04364]
  map2k1 (116732473): LOW QUALITY PROTEIN: dual specificity mitogen-activated protein kinase kinase 1 [K04368; EC 2.7.12.2]
  map2k2a (116726343): dual specificity mitogen-activated protein kinase kinase 2 [K04369; EC 2.7.12.2]
  mapk1 (116729383): mitogen-activated protein kinase 1 [K04371; EC 2.7.11.24]
  116735682: mitogen-activated protein kinase 1-like [K04371; EC 2.7.11.24]
  116727627: ras-related C3 botulinum toxin substrate 1-like [K04392]
  116727628: ras-related C3 botulinum toxin substrate 1-like [K04392]
  116727629: ras-related C3 botulinum toxin substrate 1-like [K04392]
  116727630: ras-related C3 botulinum toxin substrate 1-like [K04392]
  rac1b (116735310): ras-related C3 botulinum toxin substrate 1 [K04392]
  116710286: cell division control protein 42 homolog [K04393]
  cdc42l (116717718): cell division control protein 42 homolog [K04393]
  116731340: cell division control protein 42 homolog [K04393]
  116733855: cell division control protein 42 homolog [K04393]
  116734805: cell division control protein 42 homolog isoform X1 [K04393]
  pak1 (116737695): serine/threonine-protein kinase PAK 1 [K04409; EC 2.7.11.1]
  116708658: p21-activated kinase 2 [K04410; EC 2.7.11.1]
  pak2b (116725485): serine/threonine-protein kinase PAK 2 [K04410; EC 2.7.11.1]
  mapk8a (116712736): mitogen-activated protein kinase 8/9/10 (c-Jun N-terminal kinase) [K04440; EC 2.7.11.24]
  116714406: mitogen-activated protein kinase 8/9/10 (c-Jun N-terminal kinase) [K04440; EC 2.7.11.24]
  116714445: mitogen-activated protein kinase 8/9/10 (c-Jun N-terminal kinase) [K04440; EC 2.7.11.24]
  mapk10 (116723818): mitogen-activated protein kinase 10 isoform X1 [K04440; EC 2.7.11.24]
  mapk8b (116726919): mitogen-activated protein kinase 8 isoform X1 [K04440; EC 2.7.11.24]
  mapk14b (116710497): p38 MAP kinase [K04441; EC 2.7.11.24]
  116720481: p38 MAP kinase [K04441; EC 2.7.11.24]
  mapk13 (116724360): p38 MAP kinase [K04441; EC 2.7.11.24]
  mapk14a (116726572): p38 MAP kinase [K04441; EC 2.7.11.24]
  mapk12a (116734543): p38 MAP kinase [K04441; EC 2.7.11.24]
  mapk12b (116736395): p38 MAP kinase [K04441; EC 2.7.11.24]
  mapk11 (116736857): p38 MAP kinase [K04441; EC 2.7.11.24]
  akt1 (116708930): RAC-alpha serine/threonine-protein kinase [K04456; EC 2.7.11.1]
  akt3a (116712731): RAC serine/threonine-protein kinase [K04456; EC 2.7.11.1]
  akt3b (116719625): RAC serine/threonine-protein kinase [K04456; EC 2.7.11.1]
  akt2 (116737531): RAC serine/threonine-protein kinase [K04456; EC 2.7.11.1]
  116710292: transforming protein RhoA [K04513]
  116721484: rho-related GTP-binding protein RhoA-C [K04513]
  rhoab (116721661): rho-related GTP-binding protein RhoA-B-like [K04513]
  116722123: rho-related GTP-binding protein RhoA-D [K04513]
  116722128: transforming protein RhoA-like [K04513]
  116722913: amyloid-beta A4 protein-like isoform X1 [K04520]
  il1rap (116737685): interleukin-1 receptor accessory protein isoform X1 [K04723]
  kcna1b (116737169): potassium voltage-gated channel subfamily A member 1-like [K04874]
  116737618: potassium voltage-gated channel subfamily A member 1-like [K04874]
  kcna4 (116718292): potassium voltage-gated channel Shaker-related subfamily A member 4 [K04877]
  116737170: shaker-related potassium channel tsha2-like [K04879]
  kcnq3 (116720933): potassium voltage-gated channel KQT-like subfamily member 3 [K04928]
  kdr (116726174): vascular endothelial growth factor receptor 2 isoform X1 [K05098; EC 2.7.10.1]
  ntrk3b (116718351): neurotrophic tyrosine kinase, receptor type 3 [K05101; EC 2.7.10.1]
  116729603: neurotrophic tyrosine kinase, receptor type 3 [K05101; EC 2.7.10.1]
  il1rapl2 (116714350): X-linked interleukin-1 receptor accessory protein-like 2 isoform X1 [K05170]
  116716085: interleukin-1 receptor accessory protein-like 1 isoform X1 [K05170]
  il1rapl1a (116722905): interleukin-1 receptor accessory protein-like 1-B isoform X1 [K05170]
  cd86 (116708246): uncharacterized protein LOC116708246 isoform X1 [K05413]
  116717428: brain-specific angiogenesis inhibitor 1-associated protein 2-like [K05627]
  116727294: brain-specific angiogenesis inhibitor 1-associated protein 2-like isoform X1 [K05627]
  116735617: brain-specific angiogenesis inhibitor 1-associated protein 2-like isoform X1 [K05627]
  116707478: atrophin-1 interacting protein 3 (BAI1-associated protein 1) [K05631]
  magi1b (116711184): membrane-associated guanylate kinase, WW and PDZ domain-containing protein 1 isoform X1 [K05631]
  116712570: EP-cadherin-like [K05689]
  116712572: B-cadherin-like isoform X1 [K05689]
  116712573: cadherin-1-like [K05689]
  116712576: B-cadherin-like [K05689]
  116725087: cadherin-1-like [K05689]
  actb1 (116719700): actin, cytoplasmic 2 [K05692]
  116730197: actin, cytoplasmic 3-like [K05692]
  actb2 (116735266): actin, cytoplasmic 1 [K05692]
  116710338: receptor-type tyrosine-protein phosphatase F [K05695; EC 3.1.3.48]
  116722020: receptor-type tyrosine-protein phosphatase F [K05695; EC 3.1.3.48]
  ptpn6 (116717758): tyrosine-protein phosphatase non-receptor type 6 isoform X1 [K05697; EC 3.1.3.48]
  actn1 (116709485): alpha-actinin-1 isoform X1 [K05699]
  actn4 (116737644): alpha-actinin-4-like isoform X1 [K05699]
  116713212: vinculin [K05700]
  116727171: vinculin [K05700]
  tjp1a (116718091): tight junction protein 1 [K05701]
  tjp1b (116731862): tight junction protein 1 [K05701]
  afdnb (116709245): afadin [K05702]
  afdna (116734354): afadin isoform X1 [K05702]
  116709199: tyrosine-protein kinase fyna [K05703; EC 2.7.10.2]
  fynb (116734021): tyrosine-protein kinase Fyn isoform X1 [K05703; EC 2.7.10.2]
  116710147: proto-oncogene tyrosine-protein kinase Src isoform X1 [K05704; EC 2.7.10.2]
  src (116717398): proto-oncogene tyrosine-protein kinase Src-like isoform X1 [K05704; EC 2.7.10.2]
  116719463: integrin alpha-L-like [K05718]
  itgb1a (116711638): integrin beta-1 isoform X1 [K05719]
  bcar1 (116708852): breast cancer anti-estrogen resistance 1 [K05726]
  116707657: C-terminal Src kinase [K05728; EC 2.7.10.4]
  cskl (116718711): C-terminal Src kinase [K05728; EC 2.7.10.4]
  vav3a (116711677): guanine nucleotide exchange factor VAV [K05730]
  vav1 (116720728): guanine nucleotide exchange factor VAV [K05730]
  116722297: guanine nucleotide exchange factor VAV [K05730]
  vav2 (116724320): guanine nucleotide exchange factor VAV [K05730]
  116728656: p21-activated kinase 3 [K05733; EC 2.7.11.1]
  pak6 (116709163): p21-activated kinase 6 [K05735; EC 2.7.11.1]
  116733906: p21-activated kinase 6 [K05735; EC 2.7.11.1]
  pak5 (116733805): p21-activated kinase 5 [K05736; EC 2.7.11.1]
  git1 (116707694): ARF GTPase-activating protein GIT1 isoform X1 [K05737]
  116722099: actin-related protein 2/3 complex subunit 5-like [K05754]
  arpc5b (116725678): actin-related protein 2/3 complex subunit 5 [K05754]
  arpc4l (116710023): actin-related protein 2/3 complex subunit 4 [K05755]
  arpc4 (116711144): actin-related protein 2/3 complex subunit 4-like [K05755]
  arpc3 (116725090): actin-related protein 2/3 complex subunit 3 [K05756]
  arpc1b (116719658): actin-related protein 2/3 complex subunit 1B-B-like [K05757]
  arpc1a (116719659): actin-related protein 2/3 complex subunit 1A [K05757]
  116735424: actin-related protein 2/3 complex subunit 1A-A-like isoform X1 [K05757]
  arpc2 (116716062): actin-related protein 2/3 complex subunit 2 [K05758]
  pxn (116710451): paxillin [K05760]
  116729323: paxillin [K05760]
  116716126: radixin [K05762]
  116722832: radixin [K05762]
  msnb (116714255): moesin [K05763]
  msna (116728368): moesin isoform X1 [K05763]
  lyn (116721932): tyrosine-protein kinase Lyn-like [K05854; EC 2.7.10.2]
  lck (116709277): tyrosine-protein kinase Lck [K05856; EC 2.7.10.2]
  plcg2 (116708435): 1-phosphatidylinositol 4,5-bisphosphate phosphodiesterase gamma-2 [K05859; EC 3.1.4.11]
  prkci (116722100): protein kinase C iota type [K06069; EC 2.7.11.13]
  nectin1b (116707785): nectin-1 isoform X1 [K06081]
  116723230: poliovirus receptor homolog [K06081]
  nectin1a (116728134): nectin-1-like [K06081]
  116718991: LIM domain only protein 7-like isoform X1 [K06084]
  lmo7a (116723517): LIM domain only protein 7 isoform X1 [K06084]
  116719594: afadin- and alpha-actinin-binding protein-like isoform X1 [K06085]
  ssx2ipa (116721726): LOW QUALITY PROTEIN: afadin- and alpha-actinin-binding protein-like [K06085]
  116726527: afadin- and alpha-actinin-binding protein-like isoform X1 [K06085]
  sorbs1 (116712725): sorbin and SH3 domain containing protein 1 [K06086]
  f11r.1 (116728285): junctional adhesion molecule A-like isoform X1 [K06089]
  pard6a (116708859): partitioning defective 6 homolog alpha-like isoform X1 [K06093]
  pard6b (116723909): partitioning defective 6 homolog beta [K06093]
  pard6gb (116731792): partitioning defective 6 homolog gamma [K06093]
  116720168: multiple PDZ domain protein [K06095]
  mpdz (116732846): multiple PDZ domain protein isoform X1 [K06095]
  tjp2a (116724439): tight junction protein ZO-2 isoform X1 [K06098]
  116715846: peripheral plasma membrane protein CASK-like isoform X1 [K06103; EC 2.7.11.1]
  caska (116722590): peripheral plasma membrane protein CASK isoform X1 [K06103; EC 2.7.11.1]
  sptan1 (116723882): spectrin alpha, non-erythrocytic (fodrin) [K06114]
  116720086: spectrin beta chain, non-erythrocytic 1-like isoform X1 [K06115]
  pdpk1b (116727073): 3-phosphoinositide-dependent protein kinase 1 [K06276; EC 2.7.11.1]
  116711887: uncharacterized protein LOC116711887 [K06449]
  116715539: carcinoembryonic antigen-related cell adhesion molecule 2-like isoform X1 [K06449]
  116715542: uncharacterized protein LOC116715542 [K06449]
  116715544: uncharacterized protein LOC116715544 isoform X1 [K06449]
  116727068: integrin alpha-M-like [K06461]
  116727069: integrin alpha-D-like [K06461]
  116727070: integrin alpha-M-like [K06461]
  itgb2 (116723275): integrin beta-2-like [K06464]
  116715852: uncharacterized protein LOC116715852 [K06470]
  116715933: lymphocyte function-associated antigen 3-like [K06479]
  itga4 (116723234): integrin alpha-4 [K06483]
  116712897: integrin alpha-5-like [K06484]
  itga5 (116716691): integrin alpha-5-like [K06484]
  116716709: integrin alpha-5-like [K06484]
  116716712: LOW QUALITY PROTEIN: integrin alpha-5-like [K06484]
  ncam3 (116715334): neural cell adhesion molecule 1-like [K06491]
  116715496: neural cell adhesion molecule 2-like [K06491]
  116715903: neural cell adhesion molecule 2-like isoform X1 [K06491]
  ncam1a (116728027): neural cell adhesion molecule 1-like isoform X1 [K06491]
  ncam1b (116737372): neural cell adhesion molecule 1 isoform X1 [K06491]
  itgb3b (116726718): integrin beta-3 [K06493]
  itgb3a (116735767): integrin beta-3-like [K06493]
  116716694: lymphocyte function-associated antigen 3-like isoform X1 [K06511]
  116720006: CD48 antigen-like isoform X1 [K06511]
  116720484: CD48 antigen-like isoform X1 [K06511]
  116732363: SLAM family member 5-like [K06511]
  si:ch1073-15f19.2 (116728852): T-cell surface protein tactile [K06517]
  si:ch73-22o12.1 (116714276): nectin-2 isoform X1 [K06531]
  pvrl2l (116731758): nectin-2-like isoform X1 [K06531]
  116722218: neural cell adhesion molecule L1.1-like isoform X1 [K06550]
  l1cama (116727067): neural cell adhesion molecule L1 isoform X1 [K06550]
  cd226 (116711867): CD226 antigen isoform X1 [K06567]
  nectin3a (116707767): nectin-3-like protein isoform X1 [K06592]
  nectin3b (116728686): nectin-3-like protein isoform X1 [K06592]
  nectin4b (116721979): poliovirus receptor-related 4 [K06593]
  116732822: poliovirus receptor-related 4 [K06593]
  abl1 (116723812): abelson tyrosine-protein kinase 1 [K06619; EC 2.7.10.2]
  nrp1a (116711666): neuropilin-1 isoform X1 [K06724]
  116721263: neuropilin-1a-like [K06724]
  jam2a (116716078): junctional adhesion molecule B-like isoform X1 [K06735]
  jam2b (116722629): junctional adhesion molecule B-like isoform X1 [K06735]
  116716539: cadherin-4-like [K06736]
  cdh2 (116721666): cadherin-2 [K06736]
  116728228: roundabout, axon guidance receptor 1 [K06753]
  robo1 (116737471): roundabout, axon guidance receptor 1 [K06753]
  robo3 (116728307): roundabout, axon guidance receptor 3 [K06755]
  116736101: neuronal cell adhesion molecule [K06756]
  nrcama (116736472): neuronal cell adhesion molecule [K06756]
  nfasca (116709867): neurofascin isoform X1 [K06757]
  nfascb (116732367): neurofascin [K06757]
  cntn1a (116736181): contactin 1 [K06759]
  cntn1b (116736474): contactin-1 [K06759]
  cntn2 (116709872): contactin-2 [K06760]
  dcc (116724857): deleted in colorectal carcinoma [K06765]
  mpz (116722274): myelin protein P0 isoform X1 [K06770]
  116713972: myelin-associated glycoprotein-like [K06771]
  mag (116716809): myelin-associated glycoprotein-like isoform X1 [K06771]
  116716823: hemicentin-1-like isoform X1 [K06771]
  116717253: B-cell receptor CD22-like [K06771]
  116717256: myelin-associated glycoprotein-like isoform X1 [K06771]
  ptprdb (116720165): receptor-type tyrosine-protein phosphatase delta [K06777; EC 3.1.3.48]
  ptprd (116732739): receptor-type tyrosine-protein phosphatase delta isoform X1 [K06777; EC 3.1.3.48]
  ptprsb (116721338): receptor-type tyrosine-protein phosphatase S [K06778; EC 3.1.3.48]
  ptprsa (116725855): receptor-type tyrosine-protein phosphatase S [K06778; EC 3.1.3.48]
  cadm3 (116721436): cell adhesion molecule 3 isoform X1 [K06780]
  cadm1b (116707654): cell adhesion molecule 1 [K06781]
  cadm1a (116728204): cell adhesion molecule 1 isoform X1 [K06781]
  cadm4 (116716922): cell adhesion molecule 4 [K06783]
  robo4 (116728308): roundabout, axon guidance receptor 4 [K06784]
  jam3a (116708243): junctional adhesion molecule C [K06785]
  116716538: junctional adhesion molecule 3 [K06785]
  116728813: junctional adhesion molecule 3 [K06785]
  igsf5b (116707982): junctional adhesion molecule 4 [K06786]
  igsf5a (116728114): junctional adhesion molecule 4 [K06786]
  esamb (116708336): endothelial cell adhesion molecule [K06787]
  esama (116728300): endothelial cell-selective adhesion molecule [K06787]
  vsig8a (116724321): coxsackievirus and adenovirus receptor [K06788]
  cxadr (116728357): coxsackievirus and adenovirus receptor [K06788]
  vsig8b (116730144): coxsackievirus and adenovirus receptor [K06788]
  clmpb (116737506): adipocyte-specific adhesion molecule [K06789]
  nrp2a (116715829): neuropilin-2 isoform X1 [K06819]
  116722878: neuropilin-2-like isoform X1 [K06819]
  slit1a (116713186): slit 1 [K06838]
  116720221: slit 1 [K06838]
  slit2 (116719991): slit 2 [K06839]
  116728383: forkhead box protein O1 [K07201]
  foxo1a (116737534): forkhead box protein O1 [K07201]
  ptpn11b (116720017): tyrosine-protein phosphatase non-receptor type 11 [K07293; EC 3.1.3.48]
  ptpn11a (116724114): tyrosine-protein phosphatase non-receptor type 11 [K07293; EC 3.1.3.48]
  lcp2b (116713922): lymphocyte cytosolic protein 2 [K07361]
  lcp2a (116728866): lymphocyte cytosolic protein 2 [K07361]
  nck1b (116711696): NCK adaptor protein 1 [K07365]
  tuba5 (116712628): tubulin alpha-8 chain-like [K07374]
  116715516: tubulin alpha chain-like [K07374]
  116715863: tubulin alpha chain-like [K07374]
  116716982: tubulin alpha-1B chain [K07374]
  116718175: tubulin alpha-1B chain-like isoform X1 [K07374]
  116718187: tubulin alpha-1A chain [K07374]
  116722864: tubulin alpha chain [K07374]
  116722866: tubulin alpha chain-like [K07374]
  116722867: tubulin alpha chain-like [K07374]
  116724220: tubulin alpha-1B chain-like [K07374]
  116725206: tubulin alpha-1C chain-like [K07374]
  116725234: tubulin alpha-1 chain-like [K07374]
  116725369: tubulin alpha chain-like [K07374]
  116725370: tubulin alpha-1B chain-like [K07374]
  116708303: tubulin beta-4B chain-like isoform X1 [K07375]
  116708304: tubulin beta chain-like [K07375]
  116708605: tubulin beta-1 chain-like [K07375]
  116710016: tubulin beta-4B chain-like [K07375]
  tubb1 (116710854): tubulin beta chain-like [K07375]
  tubb5 (116717481): tubulin beta chain [K07375]
  116719581: tubulin beta-4B chain-like [K07375]
  116721144: tubulin beta chain isoform X1 [K07375]
  tubb4b (116729905): tubulin beta-4B chain [K07375]
  116730748: tubulin beta chain-like [K07375]
  tubb4bl (116736297): tubulin beta-4B chain-like [K07375]
  nlgn3a (116714349): neuroligin-3-like isoform X1 [K07378]
  nlgn4xa (116715821): neuroligin-4, X-linked-like [K07378]
  116723360: neuroligin-4, X-linked-like [K07378]
  nlgn1 (116726041): neuroligin-1 isoform X1 [K07378]
  nlgn2b (116728346): neuroligin-2-like isoform X1 [K07378]
  116728486: neuroligin-3-like isoform X1 [K07378]
  nlgn2a (116732748): neuroligin-2-like isoform X1 [K07378]
  cntnap1 (116735640): contactin-associated protein 1 [K07379]
  cntnap2a (116712313): contactin-associated protein-like 2 isoform X1 [K07380]
  cntnap2b (116721382): contactin associated protein-like 2 [K07380]
  unc5a (116714784): netrin receptor UNC5A isoform X1 [K07521]
  lrrc4ca (116708758): LOW QUALITY PROTEIN: leucine-rich repeat-containing protein 4C [K07523]
  116718293: netrin-G1 ligand [K07523]
  srgap2 (116710213): SLIT-ROBO Rho GTPase-activating protein 2 isoform X1 [K07526]
  srgap3 (116710224): SLIT-ROBO Rho GTPase-activating protein 3 isoform X1 [K07526]
  116710256: LOW QUALITY PROTEIN: SLIT-ROBO Rho GTPase-activating protein 3-like [K07526]
  arhgap4b (116720337): SLIT-ROBO Rho GTPase-activating protein 3-like isoform X1 [K07526]
  srgap1a (116734551): SLIT-ROBO Rho GTPase-activating protein 1-like isoform X1 [K07526]
  116736336: SLIT-ROBO Rho GTPase-activating protein 1-like isoform X1 [K07526]
  rap1b (116736693): ras-related protein Rap-1b [K07836]
  arf6b (116709291): ADP-ribosylation factor 6-like [K07941]
  arf6a (116733794): ADP-ribosylation factor 6 [K07941]
  116712175: SH2 domain-containing protein 1B [K07989]
  ezra (116709576): ezrin [K08007]
  ezrb (116734072): ezrin [K08007]
  rapgef2b (116714923): rap guanine nucleotide exchange factor 2 isoform X1 [K08018]
  rapgef6 (116727880): rap guanine nucleotide exchange factor 6 isoform X1 [K08020]
  ptprz1a (116708361): receptor-type tyrosine-protein phosphatase zeta [K08114; EC 3.1.3.48]
  ptprz1b (116736780): receptor-type tyrosine-protein phosphatase zeta [K08114; EC 3.1.3.48]
  triob (116714391): triple functional domain protein-like isoform X1 [K08810; EC 2.7.11.1]
  trio (116731262): triple functional domain protein isoform X1 [K08810; EC 2.7.11.1]
  ank2a (116720811): ankyrin-2 [K09255]
  ank2b (116732191): ankyrin-2 [K09255]
  116727030: ankyrin-3-like isoform X1 [K09259]
  116719711: myosin heavy chain 9/10/11/14 [K10352]
  myh11 (116719831): myosin-11 isoform X1 [K10352]
  116719978: myosin heavy chain 9/10/11/14 [K10352]
  116735879: myosin heavy chain 9/10/11/14 [K10352]
  116736135: myosin heavy chain 9/10/11/14 [K10352]
  dynll2b (116728581): dynein light chain 2, cytoplasmic-like [K10418]
  dynll2a (116737423): dynein light chain 2, cytoplasmic [K10418]
  116715755: microtubule-associated protein 2 [K10430]
  myl6 (116710156): myosin light chain 6 [K12751]
  zgc:153867 (116727110): myosin light chain 6 [K12751]
  myl9b (116710084): myosin regulatory light chain 9 [K12755]
  myl12.1 (116711940): myosin regulatory light chain 12 [K12757]
  myl12.2 (116721832): myosin regulatory light chain 12 [K12757]
  cd2ap (116734055): CD2-associated protein isoform X1 [K13738]
  116720107: docking protein 1 [K14752]
  dok1b (116732972): docking protein 1 [K14752]
  rims1a (116713068): regulating synaptic membrane exocytosis protein 1-like isoform X1 [K15291]
  rims1b (116719885): regulating synaptic membrane exocytosis protein 1-like isoform X1 [K15291]
  erc1 (116729236): ELKS/Rab6-interacting/CAST family member 1 isoform X1 [K16072]
  116736610: ELKS/Rab6-interacting/CAST family member 1-like isoform X1 [K16072]
  116709303: leucine-rich repeat and fibronectin type-III domain-containing protein 5-like [K16358]
  lrfn5b (116734417): leucine-rich repeat and fibronectin type-III domain-containing protein 5-like [K16358]
  lrrc4bb (116727661): netrin-G3 ligand [K16360]
  lrrc4ba (116735888): leucine-rich repeat-containing protein 4B [K16360]
  crtam (116728747): cytotoxic and regulatory T-cell molecule-like isoform X1 [K16361]
  gldn (116718070): gliomedin [K16364]
  iqgap1 (116718704): ras GTPase-activating-like protein IQGAP1 [K16848]
  actr2b (116713843): actin-related protein 2 [K17260]
  116732550: actin-related protein 2-like [K17260]
  mbp (116717928): myelin basic protein [K17269]
  mbpb (116717930): myelin basic protein-like isoform X1 [K17269]
  116730629: myelin basic protein-like isoform X1 [K17269]
  prkcq (116736458): novel protein kinase C theta type [K18052; EC 2.7.11.13]
  nphs2 (116726340): podocin [K18268]
  actr3b (116711593): actin-related protein 3B-like isoform X1 [K18584]
  116716089: actin-related protein 3 [K18584]
  116723131: actin-related protein 3-B [K18584]
  pmp22b (116727420): peripheral myelin protein 22 [K19289]
  116735997: peripheral myelin protein 22 [K19289]
  116719433: classical protein kinase C beta type [K19662; EC 2.7.11.13]
  prkcbb (116735978): protein kinase C beta type isoform X1 [K19662; EC 2.7.11.13]
  prkcg (116716059): classical protein kinase C gamma type [K19663; EC 2.7.11.13]
  nck2a (116723248): NCK adaptor protein 2 [K19862]
  mtss1 (116710360): protein MTSS 1-like [K20128]
  116710399: putative uncharacterized protein DDB_G0289263 [K20128]
  116717322: protein MTSS 1-like isoform X1 [K20128]
  mtss2b (116718221): protein MTSS 2-like isoform X1 [K20128]
  mtss1 (116731285): protein MTSS 1 isoform X1 [K20128]
  mtss1la (116736993): LOW QUALITY PROTEIN: protein MTSS 2-like [K20128]
  dok2 (116730170): docking protein 2 [K20234]
  grip2b (116710217): glutamate receptor-interacting protein 2-like isoform X1 [K20251]
  116728485: glutamate receptor-interacting protein 2-like isoform X1 [K20251]
  grip1 (116736739): glutamate receptor-interacting protein 1 isoform X1 [K20251]
  116719521: LOW QUALITY PROTEIN: caskin-1-like [K21952]
  caskin2a (116726618): caskin-2-like isoform X1 [K21952]
  caskin2b (116734938): caskin-2 isoform X1 [K21952]
  caskin1 (116736060): caskin-1 isoform X1 [K21952]
  wasla (116709745): neural Wiskott-Aldrich syndrome protein isoform X1 [K23612]
  116711141: wiskott-Aldrich syndrome protein-like isoform X1 [K23612]
  116736418: neural Wiskott-Aldrich syndrome protein-like isoform X1 [K23612]
  sptbn2 (116728916): spectrin beta, non-erythrocytic 2 [K23932]
  116727355: MAGUK p55 subfamily member 3 [K24049]
  mpp3a (116735409): MAGUK p55 subfamily member 3 [K24049]
  nphs1 (116715222): nephrin [K24496]
  slitrk1 (116716117): SLIT and NTRK-like protein 1 [K25832]
  slitrk2 (116714699): SLIT and NTRK-like protein 2 [K25833]
  slitrk3a (116707735): SLIT and NTRK-like protein 3 [K25834]
  116709240: SLIT and NTRK-like protein 3 [K25834]
  slitrk4 (116714575): SLIT and NTRK-like protein 4 [K25835]
  slitrk5 (116716052): SLIT and NTRK-like protein 5 [K25836]
  slitrk5b (116723442): SLIT and NTRK-like protein 5 [K25836]
  slitrk6 (116716099): SLIT and NTRK-like protein 6 [K25837]
  kirrel3b (116707826): Kirrel/Neph family protein [K25874]
  kirrel2 (116716296): Kirrel/Neph family protein [K25874]
  kirrel1b (116721968): Kirrel/Neph family protein [K25874]
  kirrel1a (116732719): Kirrel/Neph family protein [K25874]
  ppfia4 (116711216): liprin-alpha-4-like isoform X1 [K26226]
  ppfia1 (116719170): liprin-alpha-1-like isoform X1 [K26226]
  116727653: liprin-alpha-3-like isoform X1 [K26226]
  ppfia3 (116735769): liprin-alpha-3-like isoform X1 [K26226]
  ppfia2 (116736369): liprin-alpha-2 isoform X1 [K26226]

Name of this pathway: IgSF CAM signaling - Xiphophorus hellerii (green swordtail)
KEGG pathway xhe04517
